Peroxisome - Xylanimonas cellulosilytica
KEGG pathway xce04146
Organism: Xylanimonas cellulosilytica (Prokaryotes > Bacteria > Actinomycetota > Xylanimonas)
The steps and any description are KEGG's general ones. This genome's genes are matched to them by orthology.
Class: Cellular Processes > Transport and catabolism

[Genes]
* Xcel_3111: acyl-CoA oxidase domain protein [K00232; EC 1.3.3.6]
* Xcel_1122: AMP-dependent synthetase and ligase [K01897; EC 6.2.1.3]
* Xcel_1856: AMP-dependent synthetase and ligase [K01897; EC 6.2.1.3]
* Xcel_1973: AMP-dependent synthetase and ligase [K01897; EC 6.2.1.3]
* Xcel_2003: AMP-dependent synthetase and ligase [K01897; EC 6.2.1.3]
* Xcel_0784: NUDIX hydrolase [K03426; EC 3.6.1.22]
* Xcel_3100: isocitrate dehydrogenase, NADP-dependent [K00031; EC 1.1.1.42]
* Xcel_2012: Superoxide dismutase [K04564; EC 1.15.1.1]
